Organism: Amnibacterium kyonggiense. Proteins placed by automatic annotation (unreviewed entries).

Member: pyridoxal 5'-phosphate synthase (glutamine hydrolyzing) (EC 4.3.3.6). Genes: pdxS (CLV52_2443, A0A4R7FM45)
  aldehydo-D-ribose 5-phosphate + D-glyceraldehyde 3-phosphate + L-glutamine = pyridoxal 5'-phosphate + L-glutamate + phosphate + 3 H2O + H(+) [RHEA:31507]
Member: pyridoxal 5'-phosphate synthase (glutamine hydrolyzing) (EC 4.3.3.6); glutaminase (EC 3.5.1.2). Genes: pdxT (CLV52_2442, A0A4R7FM76)
  aldehydo-D-ribose 5-phosphate + D-glyceraldehyde 3-phosphate + L-glutamine = pyridoxal 5'-phosphate + L-glutamate + phosphate + 3 H2O + H(+) [RHEA:31507]
  L-glutamine + H2O = L-glutamate + NH4(+) [RHEA:15889]

Pathway: pyridoxal 5'-phosphate biosynthesis (cofactor biosynthesis) in Amnibacterium kyonggiense.
